# Alanine, aspartate and glutamate metabolism - Cryptobacterium curtum
KEGG pathway ccu00250
Organism: Cryptobacterium curtum (Prokaryotes > Bacteria > Actinomycetota > Cryptobacterium)
The steps and any description are KEGG's general ones. This genome's genes are matched to them by orthology.
Class: Metabolism > Amino acid metabolism

## Reactions
  L-Glutamate <=> Ammonia + 2-Oxoglutarate. L-Glutamate + NADP+ + H2O <=> 2-Oxoglutarate + Ammonia + NADPH + H+ (R00248, EC 1.4.1.4). Catalysed by glutamate dehydrogenase (NADP+): Ccur_07080.
  L-Glutamate => L-Glutamine. ATP + L-Glutamate + Ammonia <=> ADP + Orthophosphate + L-Glutamine (R00253, EC 6.3.1.2). Catalysed by glutamine synthetase: Ccur_01740, Ccur_08250.
  L-Glutamine => D-Glucosamine 6-phosphate. L-Glutamine + D-Fructose 6-phosphate <=> L-Glutamate + D-Glucosamine 6-phosphate (R00768, EC 2.6.1.16). Catalysed by glutamine---fructose-6-phosphate transaminase (isomerizing): Ccur_04700.
  L-Glutamine => 5-Phosphoribosylamine. 5-Phosphoribosylamine + Diphosphate + L-Glutamate <=> L-Glutamine + 5-Phospho-alpha-D-ribose 1-diphosphate + H2O (R01072, EC 2.4.2.14). Catalysed by amidophosphoribosyltransferase: Ccur_04200.
  L-Aspartate <=> Oxaloacetate. L-Aspartate + 2-Oxoglutarate <=> Oxaloacetate + L-Glutamate (R00355, EC 2.6.1.1). Catalysed by aspartate aminotransferase: Ccur_02010.
  L-Asparagine => L-Aspartate. L-Asparagine + H2O <=> L-Aspartate + Ammonia (R00485, EC 3.5.1.1). Catalysed by L-asparaginase: Ccur_00150.
  L-Aspartate <=> L-Asparagine. ATP + L-Aspartate + L-Glutamine + H2O <=> AMP + Diphosphate + L-Asparagine + L-Glutamate (R00578, EC 6.3.5.4). Catalysed by asparagine synthase (glutamine-hydrolysing): Ccur_11980.
  L-Aspartate => N6-(1,2-Dicarboxyethyl)-AMP. GTP + IMP + L-Aspartate <=> GDP + Orthophosphate + N6-(1,2-Dicarboxyethyl)-AMP (R01135, EC 6.3.4.4). Catalysed by adenylosuccinate synthase: Ccur_11510.
  N6-(1,2-Dicarboxyethyl)-AMP => Fumarate. N6-(1,2-Dicarboxyethyl)-AMP <=> Fumarate + AMP (R01083, EC 4.3.2.2). Catalysed by adenylosuccinate lyase: Ccur_01290.
  L-Aspartate => N-Carbamoyl-L-aspartate. Carbamoyl phosphate + L-Aspartate <=> Orthophosphate + N-Carbamoyl-L-aspartate (R01397, EC 2.1.3.2). Catalysed by aspartate carbamoyltransferase catalytic subunit: Ccur_07860.
